Protein modification > ADP-ribosylation > protein ADP-ribosyltransferase (PARP)
Zea mays, MapMan bin assignment (MapMan store resource 537)

Identifier: 18.5.1
Parent bin: Protein modification > ADP-ribosylation

Genes assigned to this bin (3):
- LOC103627237 (protein ADP-ribosyltransferase PARP3)
- LOC103647201 (poly (ADP-ribose) polymerase 1)
- Zm00001d009231
